pyrimidine deoxyribonucleotides dephosphorylation in Enterocloster clostridioformis
Subsystem of YL32 (AGStecher/OMM12-Resource), a genome-scale metabolic model of Enterocloster clostridioformis. It holds 15 reactions and 1 gene.

- H2O + NAD -> 2 H+ + AMP + Nicotinamide ribonucleotide in the cytosol. NAD+ phosphohydrolase (EC 3.6.1.23, 3.6.1.9, 3.6.1.19), encoded by QQQ99452_1. KEGG R00103; MetaNetX MNXR101861.
- H2O + FAD -> 2 H+ + AMP + FMN in the cytosol. FAD nucleotidohydrolase (EC 3.6.1.23, 3.6.1.9, 3.6.1.19), encoded by QQQ99452_1. KEGG R00160; MetaNetX MNXR99209.
- H2O + UDP-glucose -> 2 H+ + UMP + Glucose-1-phosphate in the cytosol. UDP-glucose glucophosphohydrolase (EC 3.6.1.23, 3.6.1.9, 3.6.1.19), encoded by QQQ99452_1. MetaNetX MNXR105070.
- H2O + GTP -> PPi + 2 H+ + GMP in the cytosol. GTP diphosphohydrolase (diphosphate-forming) (EC 3.6.1.23, 3.6.1.9, 3.6.1.19), encoded by QQQ99452_1. KEGG R00426; MetaNetX MNXR102052.
- H2O + 3-phosphoadenylylsulfate -> 2 H+ + Adenosine 3-5-bisphosphate + Sulfate in the cytosol. 3'-phosphoadenylyl-sulfate sulfohydrolase (EC 3.6.1.23, 3.6.1.9, 3.6.1.19), encoded by QQQ99452_1. KEGG R00507; MetaNetX MNXR102378.
- H2O + UTP -> PPi + 2 H+ + UMP in the cytosol. Uridine triphosphate pyrophosphohydrolase (EC 3.6.1.23, 3.6.1.9, 3.6.1.19), encoded by QQQ99452_1. KEGG R00662; MetaNetX MNXR102055.
- H2O + ITP -> PPi + 2 H+ + IMP in the cytosol. Inosine 5'-triphosphate pyrophosphohydrolase (EC 3.6.1.23, 3.6.1.9, 3.6.1.19), encoded by QQQ99452_1. KEGG R00720; MetaNetX MNXR102056.
- H2O + dGTP -> PPi + 2 H+ + dGMP in the cytosol. 2'-Deoxyguanosine 5'-triphosphate diphosphohydrolase (EC 3.6.1.23, 3.6.1.9, 3.6.1.19), encoded by QQQ99452_1. KEGG R01855; MetaNetX MNXR102049.
- H2O + dUTP -> PPi + 2 H+ + dUMP in the cytosol. dUTP nucleotidohydrolase (EC 3.6.1.23, 3.6.1.9, 3.6.1.19), encoded by QQQ99452_1. KEGG R02100; MetaNetX MNXR97822.
- H2O + XTP -> PPi + 2 H+ + XMP in the cytosol. XTP pyrophosphohydrolase (EC 3.6.1.23, 3.6.1.9, 3.6.1.19), encoded by QQQ99452_1. KEGG R02720; MetaNetX MNXR102051.
- H2O + Deamido-NAD -> 2 H+ + AMP + Nicotinate ribonucleotide in the cytosol. Deamino-NAD+ nucleotidohydrolase (EC 3.6.1.23, 3.6.1.9, 3.6.1.19), encoded by QQQ99452_1. KEGG R03004; MetaNetX MNXR97624.
- H2O + Dephospho-CoA -> 2 H+ + AMP + Phosphopantetheine in the cytosol. Dephospho-CoA nucleotidohydrolase (EC 3.6.1.23, 3.6.1.9, 3.6.1.19), encoded by QQQ99452_1. KEGG R03036; MetaNetX MNXR97763.
- H2O + dITP -> PPi + 2 H+ + dIMP in the cytosol. 2'-Deoxyinosine-5'-triphosphate pyrophosphohydrolase (EC 3.6.1.23, 3.6.1.9, 3.6.1.19), encoded by QQQ99452_1. KEGG R03531; MetaNetX MNXR102050.
- H2O + Dinucleotide -> 2 Mononucleotide in the cytosol. Dinucleotide nucleotidohydrolase (EC 3.6.1.23, 3.6.1.9, 3.6.1.19), encoded by QQQ99452_1. KEGG R00056; MetaNetX MNXR106363.
- H2O + 6-Thioinosine-5'-triphosphate -> PPi + H+ + 6-Thioinosine 5'-monophosphate in the cytosol. inosine triphosphate pyrophosphatase (EC 3.6.1.23, 3.6.1.9, 3.6.1.19), encoded by QQQ99452_1. KEGG R08243; MetaNetX MNXR111800.